A KEGG organism pathway
Organism: Streptococcus porcinus (Prokaryotes > Bacteria > Bacilli > Streptococcus)
Derived from the reference map by orthology, which does not show that the pathway is active here.

Genes
  mfd (NCTC10925_00007): transcription-repair coupling factor [K03723; EC 5.6.2.4]
  uvrA (NCTC10925_01664): excinuclease ABC subunit A [K03701]
  uvrB (NCTC10925_00721): excinuclease ABC, B subunit [K03702]
  uvrC (NCTC10925_00808): UvrABC system protein C [K03703]
  pcrA (NCTC10925_00874): ATP-dependent DNA helicase [K03657; EC 5.6.2.4]
  polA (NCTC10925_01816): DNA polymerase I [K02335; EC 2.7.7.7]
  ligA (NCTC10925_01166): NAD-dependent DNA ligase LigA [K01972; EC 6.5.1.2]

The pathway described above: Nucleotide excision repair - Streptococcus porcinus
KEGG pathway spoc03420
Class: Genetic Information Processing > Replication and repair
